One subsystem of EMBL GEMs Azospirillum humicireducens SgZ 5, a genome-scale metabolic model of Azospirillum humicireducens SgZ 5: 5 reactions and 4 genes.
The model file names no subsystems; reactions are grouped by the subsystem or pathway that their identifiers have in BiGG, VMH, KEGG or MetaCyc, so a group may be only a fragment of its pathway.

reaction | equation | compartment | EC | gene rule | PMID
Lacaldehyde reductase (R-propane-1,2-diol forming) | H+ + D-Lactaldehyde + NADH <=> (R)-Propane-1,2-diol + NAD+ | cytosol | 1.1.1.77 | - | -
Methylglyoxal synthase | Dihydroxyacetone phosphate => Methylglyoxal + Phosphate | cytosol | 4.2.3.3 | none (spontaneous) | -
Aldose reductase (methylglyoxal) | H+ + Methylglyoxal + NADPH => Acetol + NADP+ | cytosol | 1.1.1.- | WP_063635606.1 or WP_063636310.1 | -
Lactoylglutathione lyase | Reduced glutathione + Methylglyoxal => (R)-S-Lactoylglutathione | cytosol | 4.4.1.5 | WP_063634344.1 | -
Hydroxyacylglutathione hydrolase | H2O + (R)-S-Lactoylglutathione => Reduced glutathione + H+ + D-Lactate | cytosol | 3.1.2.6 | WP_063635853.1 | -

Subsystem: Methylglyoxal Metabolism